Nitrate reduction (assimilation) in Sphingomonas spermidinifaciens

Class: Nitrogen metabolism. Proteins placed by automatic annotation (unreviewed entries).

Other members. Genes: COC42_07310 (A0A2A4B4I1)
